Transport, extracellular in Aneurinibacillus thermoaerophilus L 420 91
Subsystem of EMBL GEMs Aneurinibacillus thermoaerophilus L 420 91, a genome-scale metabolic model of Aneurinibacillus thermoaerophilus L 420 91. It holds 44 reactions and 33 genes.
The model file names no subsystems; reactions are grouped by the subsystem or pathway that their identifiers have in BiGG, VMH, KEGG or MetaCyc, so a group may be only a fragment of its pathway.

1. 4 aminobutyrate reversible transport in via proton symport
   4-Aminobutanoate [extracellular space] + H+ [extracellular space] <-> 4-Aminobutanoate [cytosol] + H+ [cytosol]
   Genes: K3F53_RS06100 [WP_082706196_1]

2. Acetoacetate transport via proton symport
   Acetoacetate [extracellular space] + H+ [extracellular space] <-> Acetoacetate [cytosol] + H+ [cytosol]
   Genes: K3F53_RS13165 [WP_057898133_1]

3. Acetaldehyde reversible transport
   Acetaldehyde [extracellular space] <-> Acetaldehyde [cytosol]
   Genes: none (spontaneous)

4. L alanine reversible transport via proton symport
   L-Alanine [extracellular space] + H+ [extracellular space] <-> L-Alanine [cytosol] + H+ [cytosol]
   Genes: K3F53_RS07860 [WP_057899082_1] or K3F53_RS01560 [WP_057900095_1]

5. Alanine-Sodium symporter
   L-Alanine [extracellular space] + Sodium [extracellular space] -> L-Alanine [cytosol] + Sodium [cytosol]
   Genes: K3F53_RS01560 [WP_057900095_1] or WP_091260543.1

6. L arganine reversible transport via proton symport
   L-Arginine [extracellular space] + H+ [extracellular space] -> L-Arginine [cytosol] + H+ [cytosol]
   Genes: WP_057897656.1 or WP_091260762.1

7. ARGtiDF
   L-Arginine [extracellular space] <-> L-Arginine [cytosol]
   Genes: WP_057899125.1

8. Aspartate transport via proton symport (2 H)
   L-Aspartate [extracellular space] + 2 H+ [extracellular space] -> L-Aspartate [cytosol] + 2 H+ [cytosol]
   Genes: K3F53_RS13560 [WP_057900250_1]

9. Butyrate transport via proton symport, reversible
   Butyrate (n-C4:0) [extracellular space] + H+ [extracellular space] <-> Butyrate (n-C4:0) [cytosol] + H+ [cytosol]
   Genes: K3F53_RS13165 [WP_057898133_1]

10. Benzoate transport (diffusion)
   Benzoate [extracellular space] <-> Benzoate [cytosol]
   Genes: none (spontaneous)

11. Lysine/Cadaverine antiporter
   1,5-Diaminopentane [cytosol] + H+ [extracellular space] + L-Lysine [extracellular space] -> H+ [cytosol] + L-Lysine [cytosol] + 1,5-Diaminopentane [extracellular space]

12. LYStiDF
   L-Lysine [extracellular space] <-> L-Lysine [cytosol]
   Genes: WP_057899125.1

13. Choline transport via proton symport
   Choline [extracellular space] + H+ [extracellular space] <-> Choline [cytosol] + H+ [cytosol]
   Genes: K3F53_RS08900 [WP_091260203_1]

14. CO2 transporter via diffusion
   CO2 [extracellular space] <-> CO2 [cytosol]
   Genes: none (spontaneous)

15. Deoxycytidine transport in via proton symport
   Deoxycytidine [extracellular space] + H+ [extracellular space] -> Deoxycytidine [cytosol] + H+ [cytosol]
   Genes: K3F53_RS15600 [WP_057897734_1]

16. D lactate transport via proton symport
   H+ [extracellular space] + D-Lactate [extracellular space] <-> H+ [cytosol] + D-Lactate [cytosol]
   Genes: lldP [WP_057897658_1]

17. Deoxyribose transport via ABC system
   ATP [cytosol] + H2O [cytosol] + Deoxyribose [extracellular space] -> ADP [cytosol] + H+ [cytosol] + Phosphate [cytosol] + Deoxyribose [cytosol]
   Genes: K3F53_RS04370 [WP_057899662_1] and rbsB [WP_057900407_1] and WP_091259801.1 and WP_091259804.1

18. Fumarate transport via proton symport (2 H)
   Fumarate [extracellular space] + 2 H+ [extracellular space] -> Fumarate [cytosol] + 2 H+ [cytosol]
   Genes: K3F53_RS13560 [WP_057900250_1]

19. Glycolate transport via proton symport, reversible
   Glycolate [extracellular space] + H+ [extracellular space] <-> Glycolate [cytosol] + H+ [cytosol]
   Genes: lldP [WP_057897658_1]

20. Glycerol transport via channel
   Glycerol [cytosol] <-> Glycerol [extracellular space]
   Genes: K3F53_RS01090 [WP_057900157_1]

21. Glycine reversible transport via proton symport
   Glycine [extracellular space] + H+ [extracellular space] <-> Glycine [cytosol] + H+ [cytosol]
   Genes: K3F53_RS01560 [WP_057900095_1]

22. Guanine reversible transport via proton symport
   Guanine [extracellular space] + H+ [extracellular space] -> Guanine [cytosol] + H+ [cytosol]
   Genes: K3F53_RS02520 [WP_057899959_1]

23. H2O transport via diffusion
   H2O [extracellular space] <-> H2O [cytosol]
   Genes: none (spontaneous)

24. H2St
   Hydrogen sulfide [extracellular space] <-> Hydrogen sulfide [cytosol]
   Genes: none (spontaneous)

25. Hypoxanthine reversible transport via proton symport
   H+ [extracellular space] + Hypoxanthine [extracellular space] -> H+ [cytosol] + Hypoxanthine [cytosol]
   Genes: K3F53_RS02520 [WP_057899959_1]

26. Potassium reversible transport  via proton symport
   H+ [extracellular space] + Potassium [extracellular space] -> H+ [cytosol] + Potassium [cytosol]
   Genes: WP_091260949.1 or (WP_057897320.1 and WP_091260949.1)

27. L lactate reversible transport via proton symport
   H+ [extracellular space] + L-Lactate [extracellular space] <-> H+ [cytosol] + L-Lactate [cytosol]
   Genes: lldP [WP_057897658_1]

28. L lysine reversible transport via proton symport
   H+ [extracellular space] + L-Lysine [extracellular space] -> H+ [cytosol] + L-Lysine [cytosol]
   Genes: K3F53_RS10005 [WP_082705965_1]

29. Malate transport via proton symport (2 H)
   2 H+ [extracellular space] + L-Malate [extracellular space] -> 2 H+ [cytosol] + L-Malate [cytosol]
   Genes: K3F53_RS13560 [WP_057900250_1]

30. Sodium proton antiporter  HNA is 11
   Sodium [cytosol] + H+ [extracellular space] -> H+ [cytosol] + Sodium [extracellular space]
   Genes: K3F53_RS17890 [WP_057897344_1] or nhaC [WP_057899721_1]

31. Sodium proton antiporter (H:NA is 1.5)
   2 Sodium [cytosol] + 3 H+ [extracellular space] -> 3 H+ [cytosol] + 2 Sodium [extracellular space]
   Genes: K3F53_RS08520 [WP_082706002_1]

32. Ammonia reversible transport
   Ammonium [extracellular space] <-> Ammonium [cytosol]
   Genes: WP_057899511.1 (can also be spontaneous)

33. NO transport (diffusion)
   Nitric oxide [extracellular space] <-> Nitric oxide [cytosol]

34. O2 transport  diffusion
   O2 [extracellular space] <-> O2 [cytosol]
   Genes: none (spontaneous)

35. Ornithine transport via diffusion
   Ornithine [extracellular space] <-> Ornithine [cytosol]
   Genes: WP_057899125.1

36. Phosphate reversible transport via symport
   H+ [extracellular space] + Phosphate [extracellular space] <-> H+ [cytosol] + Phosphate [cytosol]
   Genes: K3F53_RS05760 [WP_057899444_1]

37. Pantothenate reversible transport via proton symport
   H+ [extracellular space] + (R)-Pantothenate [extracellular space] <-> H+ [cytosol] + (R)-Pantothenate [cytosol]
   Genes: K3F53_RS05165 [WP_057899542_1]

38. L proline reversible transport via proton symport
   H+ [extracellular space] + L-Proline [extracellular space] <-> H+ [cytosol] + L-Proline [cytosol]
   Genes: putP [WP_057897810_1] or K3F53_RS13140 [WP_057898138_1] or K3F53_RS03220 [WP_057899835_1] or K3F53_RS14220 [WP_091260122_1]

39. Na+/Proline-L symporter
   Sodium [extracellular space] + L-Proline [extracellular space] -> Sodium [cytosol] + L-Proline [cytosol]
   Genes: K3F53_RS13140 [WP_057898138_1] or K3F53_RS03055 [WP_057899872_1]

40. Spermidine transport out via proton antiport
   Spermidine [cytosol] + H+ [extracellular space] -> H+ [cytosol] + Spermidine [extracellular space]
   Genes: WP_057898920.1

41. Succinate transport via proton symport (2 H)
   2 H+ [extracellular space] + Succinate [extracellular space] -> 2 H+ [cytosol] + Succinate [cytosol]
   Genes: K3F53_RS13560 [WP_057900250_1]

42. Succinate transport via proton symport
   H+ [extracellular space] + Succinate [extracellular space] <-> H+ [cytosol] + Succinate [cytosol]
   Genes: K3F53_RS13560 [WP_057900250_1]

43. Thiamine transport in via proton symport
   H+ [extracellular space] + Thiamin [extracellular space] -> H+ [cytosol] + Thiamin [cytosol]

44. Uridine transport in via proton symport
   H+ [extracellular space] + Uridine [extracellular space] -> H+ [cytosol] + Uridine [cytosol]
   Genes: K3F53_RS15600 [WP_057897734_1]